Valine, leucine, and isoleucine metabolism in Ilyobacter polytropus DSM 2926
Subsystem of EMBL GEMs Ilyobacter polytropus DSM 2926, a genome-scale metabolic model of Ilyobacter polytropus DSM 2926. It holds 18 reactions and 14 genes.
The model file names no subsystems; reactions are grouped by the subsystem or pathway that their identifiers have in BiGG, VMH, KEGG or MetaCyc, so a group may be only a fragment of its pathway.

1. Acetolactate synthase, EC 2.2.1.6
   H+ + 2 Pyruvate → (S)-2-Acetolactate + CO2  (cytosol)
   Genes: WP_013387607.1 or (WP_013388901.1 and WP_013388902.1)

2. Ketol-acid reductoisomerase (2,3-dihydroxy-3-methylbutanoate), EC 1.1.1.86
   (R)-2,3-Dihydroxy-3-methylbutanoate + NADP+ ⇌ (S)-2-Acetolactate + H+ + NADPH  (cytosol)
   Genes: WP_041921013.1

3. Dihydroxy-acid dehydratase (2,3-dihydroxy-3-methylbutanoate), EC 4.2.1.9
   (R)-2,3-Dihydroxy-3-methylbutanoate → 3-Methyl-2-oxobutanoate + H2O  (cytosol)
   Genes: WP_013387004.1 or WP_013387608.1

4. 2-isopropylmalate synthase, EC 2.3.3.13
   3-Methyl-2-oxobutanoate + Acetyl-CoA + H2O → 3-Carboxy-3-hydroxy-4-methylpentanoate + CoA + H+  (cytosol)
   Genes: WP_013387612.1 or WP_013387846.1

5. 2-isopropylmalate hydratase, EC 4.2.1.33
   2-Isopropylmaleate + H2O ⇌ 3-Carboxy-3-hydroxy-4-methylpentanoate  (cytosol)

6. Valine dehydrogenase, EC 1.4.1.23, 1.4.1.9
   H2O + NAD+ + L-Valine ⇌ 3-Methyl-2-oxobutanoate + H+ + NADH + Ammonium  (cytosol)
   Genes: WP_013387430.1

7. Valine transaminase, EC 2.6.1.6
   2-Oxoglutarate + L-Valine ⇌ 3-Methyl-2-oxobutanoate + L-Glutamate  (cytosol)
   Genes: WP_013388129.1

8. Isoleucine transaminase, EC 2.6.1.42
   2-Oxoglutarate + L-Isoleucine ⇌ (S)-3-Methyl-2-oxopentanoate + L-Glutamate  (cytosol)
   Genes: WP_013388129.1

9. Leucine transaminase, EC 2.6.1.67
   2-Oxoglutarate + L-Leucine ⇌ 4-Methyl-2-oxopentanoate + L-Glutamate  (cytosol)
   Genes: WP_013388129.1

10. Leucine transaminase (irreversible), EC 2.6.1.67
   4-Methyl-2-oxopentanoate + L-Glutamate → 2-Oxoglutarate + L-Leucine  (cytosol)
   Genes: WP_013388827.1

11. L leucine dehydrogenase, EC 1.4.1.9
   H2O + L-Leucine + NAD+ ⇌ 4-Methyl-2-oxopentanoate + H+ + NADH + Ammonium  (cytosol)
   Genes: WP_013387430.1

12. 3-isopropylmalate dehydrogenase, EC 1.1.1.85
   3-Carboxy-2-hydroxy-4-methylpentanoate + NAD+ → 3-Carboxy-4-methyl-2-oxopentanoate + H+ + NADH  (cytosol)
   Genes: WP_013387609.1

13. 2-Oxo-4-methyl-3-carboxypentanoate decarboxylation, EC 1.1.1.85
   3-Carboxy-4-methyl-2-oxopentanoate + H+ → 4-Methyl-2-oxopentanoate + CO2  (cytosol)
   Genes: none (spontaneous)

14. 3-isopropylmalate dehydratase, EC 4.2.1.33
   3-Carboxy-2-hydroxy-4-methylpentanoate ⇌ 2-Isopropylmaleate + H2O  (cytosol)

15. L-threonine deaminase, EC 4.3.1.19
   L-Threonine → 2-Oxobutanoate + Ammonium  (cytosol)
   Genes: WP_013386476.1 or WP_013387679.1

16. 2-aceto-2-hydroxybutanoate synthase, EC 2.2.1.6
   2-Oxobutanoate + H+ + Pyruvate → (S)-2-Aceto-2-hydroxybutanoate + CO2  (cytosol)
   Genes: (WP_013387607.1 and WP_013388901.1) or (WP_013388901.1 and WP_013388902.1)

17. Ketol-acid reductoisomerase (2-Acetolactate), EC 1.1.1.86
   (S)-2-Aceto-2-hydroxybutanoate + H+ + NADPH ⇌ (R)-2,3-Dihydroxy-3-methylpentanoate + NADP+  (cytosol)
   Genes: WP_041921013.1

18. Dihydroxy-acid dehydratase (2,3-dihydroxy-3-methylpentanoate), EC 4.2.1.9
   (R)-2,3-Dihydroxy-3-methylpentanoate → (S)-3-Methyl-2-oxopentanoate + H2O  (cytosol)
   Genes: WP_013387004.1 or WP_013387608.1